Organism: Ketogulonicigenium robustum. Proteins placed by automatic annotation (unreviewed entries).

Sub-pathway: S-methyl-5-thio-alpha-D-ribose 1-phosphate from S-methyl-5'-thioadenosine (phosphorylase route)
Step 1 of 1: S-methyl-5'-thioadenosine phosphorylase (EC 2.4.2.28). Genes: mtaP (BVG79_00575, A0A1W6NY32)
  S-methyl-5'-thioadenosine + phosphate = 5-(methylsulfanyl)-alpha-D-ribose 1-phosphate + adenine [RHEA:11852]

Pathway: L-methionine biosynthesis via salvage pathway (amino-acid biosynthesis) in Ketogulonicigenium robustum.
